Organism: Lentzea jiangxiensis. Proteins placed by automatic annotation (unreviewed entries).

Sub-pathway: N-formimidoyl-L-glutamate from L-histidine
Step 1 of 3: histidine ammonia-lyase (EC 4.3.1.3). Genes: SAMN05421507_101626 (A0A1H0F3S0)
  L-histidine = trans-urocanate + NH4(+) [RHEA:21232]
Step 2 of 3: urocanate hydratase (EC 4.2.1.49). Genes: hutU (SAMN05421507_101627, A0A1H0F3V6)
  4-imidazolone-5-propanoate = trans-urocanate + H2O [RHEA:13101]
Step 3 of 3: imidazolonepropionase (EC 3.5.2.7). Genes: hutI (SAMN05421507_101630, A0A1H0F449)
  4-imidazolone-5-propanoate + H2O = N-formimidoyl-L-glutamate [RHEA:23660]

Pathway: L-histidine degradation into L-glutamate (amino-acid degradation) in Lentzea jiangxiensis.
